Organism: Triticum turgidum
Source: MapMan bin assignment (PLAZA 5.0)

Genes assigned to this bin (9):
TRITD1Av1G199020, TRITD1Bv1G205450, TRITD3Av1G007960, TRITD3Av1G269280, TRITD3Bv1G012470, TRITD3Bv1G237150, TRITD5Av1G203470, TRITD5Bv1G199120, TRITD7Bv1G020670

MapMan bin: Lipid metabolism > phytosterol biosynthesis > phytosterol C4-demethylation complex > sterone ketoreductase component SKR
Identifier: 5.5.2.4
Parent bin: Lipid metabolism > phytosterol biosynthesis > phytosterol C4-demethylation complex
